One subsystem of AGORA2 Corynebacterium sp HFH0082, a genome-scale metabolic model of Corynebacterium sp HFH0082, version 2.01: 5 reactions and 5 genes.

1. 8-amino-7-oxononanoate synthase, EC 2.3.1.47
   L-alanine + H+ + Pimeloyl-CoA ⇌ 8-Amino-7-oxononanoate + CO2 + CoA  (cytosol)
   Genes: HMPREF1206_RS03900

2. adenosylmethionine-8-amino-7-oxononanoate transaminase, EC 2.6.1.62
   8-Amino-7-oxononanoate + S-Adenosyl-L-methionine ⇌ S-Adenosyl-4-methylthio-2-oxobutanoate + 7,8-Diaminononanoate  (cytosol)
   Genes: HMPREF1206_RS08160

3. dethiobiotin synthase, EC 6.3.3.3
   ATP + CO2 + 7,8-Diaminononanoate → ADP + Dethiobiotin + 3 H+ + phosphate  (cytosol)
   Genes: HMPREF1206_RS08155

4. Biotin synthase, EC 2.8.1.6
   S-Adenosyl-L-methionine + Dethiobiotin + Sulfur → Biotin + 5-Deoxyadenosine + H+ + L-methionine  (cytosol)
   Genes: HMPREF1206_RS08780

5. biotin-carboxyl-carrier-protein:carbon-dioxide ligase (ADP-forming)
   Holocarboxylase (biotin covalent bound to Lys residue of apoC) + ATP + Bicarbonate → ADP + Carboxybiotin-carboxyl-carrier protein + H+ + phosphate  (cytosol)
   Genes: unknown gene and HMPREF1206_RS10555 and unknown gene and HMPREF1206_RS10555

Genes: HMPREF1206_RS08160, HMPREF1206_RS03900, HMPREF1206_RS10555, HMPREF1206_RS08780, HMPREF1206_RS08155

Subsystem: Biotin metabolism